Organism: Lichenicoccus roseus. Proteins placed by automatic annotation (unreviewed entries).

Sub-pathway: GMP from guanine
Step 1 of 1: hypoxanthine phosphoribosyltransferase (EC 2.4.2.8); xanthine phosphoribosyltransferase (EC 2.4.2.22). Genes: gpt (FE263_17470, A0A5R9JAP0)
  GMP + diphosphate = guanine + 5-phospho-alpha-D-ribose 1-diphosphate [RHEA:25424]
  IMP + diphosphate = hypoxanthine + 5-phospho-alpha-D-ribose 1-diphosphate [RHEA:17973]
  XMP + diphosphate = xanthine + 5-phospho-alpha-D-ribose 1-diphosphate [RHEA:10800]

Pathway: GMP biosynthesis via salvage pathway (purine metabolism) in Lichenicoccus roseus.
